Flp/Tad pili in Alloyangia pacifica YSBP01

Genome GCF_003111685.1 (Alphaproteobacteria); 8 of 12 orthologous groups present.

- CpaB, Flp/Tad pilus assembly protein CpaB/RcpC (COG3745): CEW88_RS04145 (WP_108964815.1, 285 aa)
- CpaC, Flp/Tad pilus assembly secretin CpaC/RcpA (COG4964): CEW88_RS04140 (WP_108967527.1, 472 aa)
- CpaE, Flp/Tad pilus assembly ATPase CpaE/TadZ, contains N-terminal REC/TadZ_N domain (COG4963): CEW88_RS04130 (WP_108964813.1, 416 aa)
- CpaF, Flp/Tad pilus assembly ATPase CpaF/TadA (COG4962): CEW88_RS04125 (WP_108964812.1, 479 aa)
- TadB, Flp/Tad pilus assembly platform protein TadB (COG4965): CEW88_RS04120 (WP_108964811.1, 321 aa)
- TadC, Flp/Tad pilus assembly platform protein TadC (COG2064): CEW88_RS04115 (WP_108964810.1, 322 aa)
- TadD, Flp/Tad pilus assembly pilotin TadD, contains TPR repeats (COG5010): CEW88_RS02625 (WP_108964554.1, 575 aa), CEW88_RS04105 (WP_108964808.1, 286 aa), CEW88_RS12655 (WP_108967289.1, 490 aa)
- TadE, Flp/Tad pilus assembly protein TadE/TadG (TadG includes C-terminal von Willebrand factor A (vWFA) domain) (COG4961): CEW88_RS09405 (WP_108966212.1, 149 aa), CEW88_RS10455 (WP_108966575.1, 178 aa), CEW88_RS10460 (WP_254694389.1, 248 aa)
Not found in this genome: CpaA (COG4960), Flp (COG3847), RcpB (COG6008), TadF (COG6007)
